A KEGG organism pathway
Organism: Streptomyces cyaneochromogenes (Prokaryotes > Bacteria > Actinomycetota > Streptomyces)
Genes are placed on KEGG's reference pathway by orthology. The organism may not use every step.

[Reaction sequence 1]
Step 1: Chorismate => 3-[(1-Carboxyvinyl)oxy]benzoate. Chorismate <=> 3-[(1-Carboxyvinyl)oxy]benzoate + H2O (R10666, EC 4.2.1.151). Catalysed by chorismate dehydratase: EJ357_27050.
Step 2: 3-[(1-Carboxyvinyl)oxy]benzoate => 6-Amino-6-deoxyfutalosine. S-Adenosyl-L-methionine + 3-[(1-Carboxyvinyl)oxy]benzoate + H2O <=> 6-Amino-6-deoxyfutalosine + L-Methionine + HCO3- (R10667, EC 2.5.1.120). Catalysed by aminodeoxyfutalosine synthase: mqnE (EJ357_26895).
Step 3: 6-Amino-6-deoxyfutalosine => Futalosine. 6-Amino-6-deoxyfutalosine + H2O <=> Futalosine + Ammonia (R10695, EC 3.5.4.40). Catalysed by aminodeoxyfutalosine deaminase: EJ357_33285.
Step 4: Futalosine => Dehypoxanthine futalosine. Futalosine + H2O <=> Dehypoxanthine futalosine + Hypoxanthine (R08587, EC 3.2.2.26). Catalysed by futalosine hydrolase: EJ357_20480.
Step 5: Dehypoxanthine futalosine => Cyclic dehypoxanthine futalosine. Dehypoxanthine futalosine + S-Adenosyl-L-methionine <=> Cyclic dehypoxanthine futalosine + 5'-Deoxyadenosine + L-Methionine (R08588, EC 1.21.98.1). Catalysed by cyclic dehypoxanthinyl futalosine synthase: mqnC (EJ357_27065).
Step 6: Cyclic dehypoxanthine futalosine => 1,4-Dihydroxy-6-naphthoate. Cyclic dehypoxanthine futalosine <=> 1,4-Dihydroxy-6-naphthoate + Glycerone (R08589, EC 4.1.99.29). Catalysed by 5,8-dihydroxy-2-naphthoate synthase: EJ357_20485.

[Further reactions]
(1R,6R)-6-Hydroxy-2-succinylcyclohexa-2,4-diene-1-carboxylate => 2-Succinylbenzoate. 2-Succinylbenzoate + H2O <=> (1R,6R)-6-Hydroxy-2-succinylcyclohexa-2,4-diene-1-carboxylate (R04031, EC 4.2.1.113). Catalysed by o-succinylbenzoate synthase: menC (EJ357_17600).
4-Hydroxybenzoate + all-trans-Polyprenyl diphosphate => 4-Hydroxy-3-polyprenylbenzoate. all-trans-Polyprenyl diphosphate + 4-Hydroxybenzoate <=> 4-Hydroxy-3-polyprenylbenzoate + Diphosphate (R05000, EC 2.5.1.39). Catalysed by 4-hydroxybenzoate polyprenyltransferase: EJ357_26870.
2-Methoxy-6-all-trans-polyprenyl-1,4-benzoquinol => 5-Methoxy-2-methyl-3-(all-trans-polyprenyl)benzene-1,4-diol. S-Adenosyl-L-methionine + 2-Methoxy-6-all-trans-polyprenyl-1,4-benzoquinol <=> S-Adenosyl-L-homocysteine + 5-Methoxy-2-methyl-3-(all-trans-polyprenyl)benzene-1,4-diol (R09737, EC 2.1.1.201). Catalysed by demethylmenaquinone methyltransferase / 2-methoxy-6-polyprenyl-1,4-benzoquinol methylase: EJ357_27090.
Demethylmenaquinol => Menaquinol. Demethylmenaquinol + S-Adenosyl-L-methionine <=> Menaquinol + S-Adenosyl-L-homocysteine (R09736, EC 2.1.1.163). Catalysed by demethylmenaquinone methyltransferase / 2-methoxy-6-polyprenyl-1,4-benzoquinol methylase: EJ357_27090.
4-Hydroxy-3-polyprenylbenzoate => 2-Polyprenylphenol. 2-Polyprenylphenol + CO2 <=> 4-Hydroxy-3-polyprenylbenzoate (R04985, EC 4.1.1.98). Catalysed by 4-hydroxy-3-polyprenylbenzoate decarboxylase: EJ357_26865; flavin prenyltransferase: EJ357_26885.
Phylloquinone => Phylloquinol. Phylloquinone + NADH + H+ <=> Phylloquinol + NAD+ (R03816, EC 1.6.5.2). Catalysed by NAD(P)H dehydrogenase (quinone): EJ357_00385, EJ357_37815, EJ357_47545; NAD(P)H dehydrogenase (quinone): EJ357_27310.
Menaquinone => Menaquinol. Menaquinone + H+ + NADH <=> Menaquinol + NAD+ (R02964, EC 1.6.5.2). Catalysed by NAD(P)H dehydrogenase (quinone): EJ357_00385, EJ357_37815, EJ357_47545; NAD(P)H dehydrogenase (quinone): EJ357_27310.
3-(4-Hydroxyphenyl)pyruvate => Homogentisate. 3-(4-Hydroxyphenyl)pyruvate + Oxygen <=> Homogentisate + CO2 (R02521, EC 1.13.11.27). Catalysed by 4-hydroxyphenylpyruvate dioxygenase: hppD (EJ357_17555).
2-Polyprenyl-6-methoxy-1,4-benzoquinone + S-Adenosyl-L-methionine <=> 2-Polyprenyl-3-methyl-6-methoxy-1,4-benzoquinone + S-Adenosyl-L-homocysteine (R08774). Catalysed by demethylmenaquinone methyltransferase / 2-methoxy-6-polyprenyl-1,4-benzoquinol methylase: EJ357_27090.

[Compounds on the reference map, across all species]
L-Tyrosine; 4-Hydroxybenzoate; p-Coumaroyl-CoA; Chorismate; Geranyl diphosphate; Geranylgeranyl diphosphate; Ubiquinol; Ubiquinone; trans-Cinnamate; Homogentisate; 4-Coumarate; Menaquinone; Isochorismate; 3-(4-Hydroxyphenyl)pyruvate; Phylloquinone; alpha-Tocopherol; gamma-Tocopherol; 2-Succinylbenzoate; 4-Hydroxybenzoyl-CoA; 2-Succinylbenzoyl-CoA; Phylloquinol; 1,4-Dihydroxy-2-naphthoate; (R)-3-(4-Hydroxyphenyl)lactate; 4-(beta-D-Glucosyloxy)benzoate; all-trans-Nonaprenyl diphosphate; Phytyl diphosphate; 2-Polyprenylphenol; (1R,6R)-6-Hydroxy-2-succinylcyclohexa-2,4-diene-1-carboxylate; Menaquinol; all-trans-Polyprenyl diphosphate; 4-Hydroxy-3-polyprenylbenzoate; Vitamin K1 epoxide; Spirodilactone; Geranylhydroquinone; 2-Phytyl-1,4-naphthoquinone; delta-Tocopherol; beta-Tocopherol; alpha-Tocotrienol; beta-Tocotrienol; gamma-Tocotrienol; delta-Tocotrienol; 1,4-Dihydroxy-2-naphthoyl-CoA; 2-Methyl-6-phytylquinol; 2,3-Dimethyl-5-phytylquinol; 2-Succinyl-5-enolpyruvyl-6-hydroxy-3-cyclohexene-1-carboxylate; Plastoquinol-9; Futalosine; Dehypoxanthine futalosine; Cyclic dehypoxanthine futalosine; 1,4-Dihydroxy-6-naphthoate; Shikonin; 2-Polyprenyl-6-hydroxyphenol; 2-Polyprenyl-6-methoxyphenol; 3,4-Dihydroxy-5-polyprenylbenzoate; 3-Methoxy-4-hydroxy-5-polyprenylbenzoate; 2-Polyprenyl-3-methyl-6-methoxy-1,4-benzoquinone; 2-Polyprenyl-3-methyl-5-hydroxy-6-methoxy-1,4-benzoquinone; 2-Methyl-6-solanyl-1,4-benzoquinol; Geranyl-hydroxybenzoate; 3''-Hydroxy-geranylhydroquinone; Deoxyshikonin; Dihydroechinofuran; Dihydroshikonofuran; Demethylmenaquinol; 2-Methoxy-6-all-trans-polyprenyl-1,4-benzoquinol; 5-Methoxy-2-methyl-3-(all-trans-polyprenyl)benzene-1,4-diol; 2,3-Epoxymenaquinone; 6-Geranylgeranyl-2-methylbenzene-1,4-diol; 6-Geranylgeranyl-2,3-dimethylbenzene-1,4-diol; 3-[(1-Carboxyvinyl)oxy]benzoate; 6-Amino-6-deoxyfutalosine; Demethylphylloquinol; 3-Demethylubiquinol; 2-Carboxy-1,4-naphthoquinone

This pathway is Ubiquinone and other terpenoid-quinone biosynthesis - Streptomyces cyaneochromogenes.
KEGG pathway scya00130
Class: Metabolism > Metabolism of cofactors and vitamins

Ubiquinone (UQ), also called coenzyme Q, and plastoquinone (PQ) are electron carriers in oxidative phosphorylation and photosynthesis, respectively. The quinoid nucleus of ubiquinone is derived from the shikimate pathway; 4-hydroxybenzoate is directly formed from chorismate in bacteria, while it can be formed from either chorismate or tyrosine in yeast. The following biosynthesis of terpenoid moiety involves reactions of prenylation, decarboxylation, and three hydroxylations alternating with three methylations. The order of these reactions are somewhat different between bacteria and yeast. Phylloquinone (vitamin K1), menaquinone (vitamin K2), and tocopherol (vitamin E) are fat-soluble vitamins. Phylloquinone is a compound present in all photosynthetic plants serving as a cofactor for photosystem I-mediated electron transport. Menaquinone is an obligatory component of the electron-transfer pathway in bacteria.

[Modules complete in this genome]
Menaquinone biosynthesis, futalosine pathway (M00930)

[Related pathways]
Oxidative phosphorylation; Phenylalanine, tyrosine and tryptophan biosynthesis; Terpenoid backbone biosynthesis
